Monobactam biosynthesis - Xanthomonas axonopodis Xac29-1
KEGG pathway xao00261
Organism: Xanthomonas axonopodis Xac29-1 (Prokaryotes > Bacteria > other Gammaproteobacteria > Xanthomonas)
The steps and any description are KEGG's general ones. This genome's genes are matched to them by orthology.
Only part of this genome's gene assignments is listed here.
Class: Metabolism > Biosynthesis of other secondary metabolites

Reactions
- L-Aspartate => 4-Phospho-L-aspartate. ATP + L-Aspartate <=> ADP + 4-Phospho-L-aspartate (R00480, EC 2.7.2.4). Catalysed by bifunctional aspartokinase / homoserine dehydrogenase 1: thrA (XAC29_09155); bifunctional diaminopimelate decarboxylase / aspartate kinase: XAC29_14800.
- Sulfate => Adenylyl sulfate. ATP + Sulfate <=> Diphosphate + Adenylyl sulfate (R00529, EC 2.7.7.4). Catalysed by bifunctional enzyme CysN/CysC: XAC29_16965; sulfate adenylyltransferase subunit 2: XAC29_16970.
- Pyruvate + L-Aspartate 4-semialdehyde => (2S,4S)-4-Hydroxy-2,3,4,5-tetrahydrodipicolinate. L-Aspartate 4-semialdehyde + Pyruvate <=> (2S,4S)-4-Hydroxy-2,3,4,5-tetrahydrodipicolinate + H2O (R10147, EC 4.3.3.7). Catalysed by 4-hydroxy-tetrahydrodipicolinate synthase: XAC29_08850.
- (2S,4S)-4-Hydroxy-2,3,4,5-tetrahydrodipicolinate => 2,3,4,5-Tetrahydrodipicolinate. 2,3,4,5-Tetrahydrodipicolinate + NAD+ + H2O <=> (2S,4S)-4-Hydroxy-2,3,4,5-tetrahydrodipicolinate + NADH + H+ (R04198, EC 1.17.1.8). Catalysed by 4-hydroxy-tetrahydrodipicolinate reductase: XAC29_09375.
- (2S,4S)-4-Hydroxy-2,3,4,5-tetrahydrodipicolinate => 2,3,4,5-Tetrahydrodipicolinate. 2,3,4,5-Tetrahydrodipicolinate + NADP+ + H2O <=> (2S,4S)-4-Hydroxy-2,3,4,5-tetrahydrodipicolinate + NADPH + H+ (R04199, EC 1.17.1.8). Catalysed by 4-hydroxy-tetrahydrodipicolinate reductase: XAC29_09375.

Other genes on the map
- XAC29_13885: aspartate-semialdehyde dehydrogenase [K00133; EC 1.2.1.11]
